Isopentenyl diphosphate biosynthesis via mevalonate pathway in Lomentospora prolificans

Class: Isoprenoid biosynthesis. Proteins placed by automatic annotation (unreviewed entries).

Sub-pathway: isopentenyl diphosphate from (R)-mevalonate
Step 1 of 3: mevalonate kinase (EC 2.7.1.36). Genes: jhhlp_008693 (A0A2N3MYS2)
  (R)-mevalonate + ATP = (R)-5-phosphomevalonate + ADP + H(+) [RHEA:17065]
Step 2 of 3: phosphomevalonate kinase (EC 2.7.4.2). Genes: jhhlp_007722 (A0A2N3N0D7)
  (R)-5-phosphomevalonate + ATP = (R)-5-diphosphomevalonate + ADP [RHEA:16341]
Step 3 of 3: diphosphomevalonate decarboxylase (EC 4.1.1.33). Genes: jhhlp_001576 (A0A2N3NIK0)
  (R)-5-diphosphomevalonate + ATP = isopentenyl diphosphate + ADP + CO2 + phosphate [RHEA:23732]
